Organism: Brachyspira pilosicoli 95/1000. Proteins placed by automatic annotation (unreviewed entries).

Sub-pathway: chorismate from D-erythrose 4-phosphate and phosphoenolpyruvate
Step 2 of 7: 3-dehydroquinate synthase (EC 4.2.3.4). Genes: aroB (BP951000_1616, D8IEM4)
  7-phospho-2-dehydro-3-deoxy-D-arabino-heptonate = 3-dehydroquinate + phosphate [RHEA:21968]
Step 3 of 7: 3-dehydroquinate dehydratase (EC 4.2.1.10). Genes: aroD (BP951000_1373, D8IDY7)
  3-dehydroquinate = 3-dehydroshikimate + H2O [RHEA:21096]
Step 4 of 7: shikimate dehydrogenase (NADP(+)) (EC 1.1.1.25). Genes: aroE (BP951000_1374, D8IDY8)
  shikimate + NADP(+) = 3-dehydroshikimate + NADPH + H(+) [RHEA:17737]
Step 5 of 7: shikimate kinase (EC 2.7.1.71). Genes: aroK (BP951000_1072, D8ID39)
  shikimate + ATP = 3-phosphoshikimate + ADP + H(+) [RHEA:13121]
Step 6 of 7: 3-phosphoshikimate 1-carboxyvinyltransferase (EC 2.5.1.19). Genes: aroA (BP951000_2220, D8IA63)
  3-phosphoshikimate + phosphoenolpyruvate = 5-O-(1-carboxyvinyl)-3-phosphoshikimate + phosphate [RHEA:21256]
Step 7 of 7: chorismate synthase (EC 4.2.3.5). Genes: aroC (BP951000_1780, D8IF37)
  5-O-(1-carboxyvinyl)-3-phosphoshikimate = chorismate + phosphate [RHEA:21020]

Pathway: chorismate biosynthesis (metabolic intermediate biosynthesis) in Brachyspira pilosicoli 95/1000.
